Integrated stress response (ISR) signaling pathway - Actinomyces slackii
KEGG pathway asla04156
Organism: Actinomyces slackii (Prokaryotes > Bacteria > Actinomycetota > Actinomyces)
Projected from a reference pathway through KEGG orthologs, so not all of it need apply to this organism.
Class: Cellular Processes > Cell growth and death

[Genes]
  dnaK_1 (NCTC11923_00235): molecular chaperone DnaK [K04043]
  groL1 (NCTC11923_00849): chaperonin GroEL [K04077; EC 5.6.1.7]
  htpG (NCTC11923_00806): molecular chaperone HtpG [K04079]
